Isopentenyl diphosphate biosynthesis via mevalonate pathway in Colletotrichum sublineola

Class: Isoprenoid biosynthesis. Proteins placed by automatic annotation (unreviewed entries).

Sub-pathway: isopentenyl diphosphate from (R)-mevalonate
Step 1 of 3: mevalonate kinase (EC 2.7.1.36). Genes: CSUB01_04994 (A0A066XJ87)
  (R)-mevalonate + ATP = (R)-5-phosphomevalonate + ADP + H(+) [RHEA:17065]
Step 2 of 3: phosphomevalonate kinase (EC 2.7.4.2). Genes: CSUB01_01222 (A0A066XJ88)
  (R)-5-phosphomevalonate + ATP = (R)-5-diphosphomevalonate + ADP [RHEA:16341]
Step 3 of 3: diphosphomevalonate decarboxylase (EC 4.1.1.33). Genes: CSUB01_10757 (A0A066Y1J8)
  (R)-5-diphosphomevalonate + ATP = isopentenyl diphosphate + ADP + CO2 + phosphate [RHEA:23732]

Not placed at a step:
Other members. Genes: CSUB01_05371 (A0A066XE61)
